Organism: Pisum sativum
Source: MapMan bin assignment (PLAZA 5.0)

Genes assigned to this bin (1):
- Psat4g195040

MapMan bin: RNA processing > pre-mRNA splicing > U6-associated LSm accessory ribonucleoprotein complex > component LSm7
Identifier: 16.2.3.7
Parent bin: RNA processing > pre-mRNA splicing > U6-associated LSm accessory ribonucleoprotein complex
